Efferocytosis - Porphyrobacter sp. LM 6
KEGG pathway porl04148
Organism: Porphyrobacter sp. LM 6 (Prokaryotes > Bacteria > Alphaproteobacteria > Porphyrobacter)
Genes are placed on KEGG's reference pathway by orthology. The organism may not use every step.
Class: Cellular Processes > Transport and catabolism

Genes
- BG023_111670: ornithine decarboxylase [K01581; EC 4.1.1.17]
- BG023_11256: ubiquinol-cytochrome c reductase iron-sulfur subunit [K00411; EC 7.1.1.8]
